Purine nucleoside salvage in Kandleria vitulina DSM 20405

Class: Purine metabolism. Proteins placed by automatic annotation (unreviewed entries).

Member: purine-nucleoside phosphorylase (EC 2.4.2.1). Genes: IV49_GL000548 (A0A0R2HI06)
  a purine 2'-deoxy-D-ribonucleoside + phosphate = a purine nucleobase + 2-deoxy-alpha-D-ribose 1-phosphate [RHEA:36431]
